A KEGG organism pathway
Organism: Styela clava (leathery sea squirt) (Eukaryotes > Animals > other Chordates > Tunicates)
Projected from a reference pathway through KEGG orthologs, so not all of it need apply to this organism.

## Genes
120345961: cytoplasmic dynein 1 heavy chain 1-like [K10413]
120344253: cytoplasmic dynein 2 heavy chain 1-like [K10414]
120341902: cytoplasmic dynein 1 intermediate chain 2-like isoform X1 [K10415]
120338329: cytoplasmic dynein 1 light intermediate chain 2-like [K10416]
120347788: cytoplasmic dynein 2 light intermediate chain 1-like [K10417]
120330885: dynein light chain 1, cytoplasmic-like [K10418]
120341397: dynein light chain 2, cytoplasmic-like [K10418]
120341554: dynein light chain 2, cytoplasmic [K10418]
120346341: dynein light chain 2, cytoplasmic-like [K10418]
120328777: dynein light chain roadblock-type 2 [K10419]
120328369: dynein light chain Tctex-type 1 [K10420]
120334835: tctex1 domain-containing protein 1-B-like [K25421]
120325869: dynein heavy chain 6, axonemal-like [K10408]
120326134: dynein heavy chain 5, axonemal-like [K10408]
120326492: dynein beta chain, ciliary-like [K10408]
120328077: dynein heavy chain 2, axonemal-like [K10408]
120328289: dynein heavy chain 3, axonemal-like [K10408]
120331653: dynein heavy chain 1, axonemal-like [K10408]
120333194: dynein heavy chain 5, axonemal-like [K10408]
120333316: dynein heavy chain 8, axonemal-like [K10408]
120333335: dynein heavy chain 8, axonemal-like [K10408]
120339242: LOW QUALITY PROTEIN: dynein heavy chain 12, axonemal-like [K10408]
120340470: dynein beta chain, ciliary-like isoform X1 [K10408]
120341122: dynein beta chain, ciliary-like [K10408]
120341942: dynein heavy chain 7, axonemal-like [K10408]
120342287: dynein heavy chain 8, axonemal-like [K10408]
120342760: dynein heavy chain 10, axonemal-like [K10408]
120346119: dynein heavy chain 6, axonemal-like [K10408]
120347748: dynein heavy chain 3, axonemal-like isoform X1 [K10408]
120346552: LOW QUALITY PROTEIN: dynein intermediate chain 2, ciliary-like [K10409]
120346812: dynein intermediate chain 2, ciliary-like [K10409]
120340757: dynein intermediate chain 3, ciliary-like [K11143]
120344906: dynein intermediate chain 3, axonemal-like [K24722]
120346313: dynein intermediate chain 4, axonemal-like [K24723]
120336248: LOW QUALITY PROTEIN: dynein light chain 1, axonemal-like [K10411]
120337560: dynein light chain 4, axonemal-like [K10412]
120338470: dynactin subunit 1-like [K04648]
120333387: dynactin subunit 2-A-like [K10424]
120329675: dynactin subunit 3-like [K10425]
120325969: dynactin subunit 4-like [K10426]
120341113: dynactin subunit 5-like [K10427]
120332165: dynactin subunit 6-like [K10428]
120328338: alpha-centractin-like [K16575]
120328344: alpha-centractin-like [K16575]
120329331: actin-related protein 10-like [K16576]
120328983: F-actin-capping protein subunit alpha-1-like [K10364]
120328006: F-actin-capping protein subunit beta-like [K10365]
120334829: protein Hook homolog 3-like isoform X1 [K16536]
120335060: protein Hook homolog 3-like [K16536]
120327121: tubulin alpha-1 chain-like [K07374]
120329045: tubulin alpha chain, testis-specific [K07374]
120329046: tubulin alpha chain, testis-specific [K07374]
120341867: LOW QUALITY PROTEIN: tubulin alpha-1 chain-like [K07374]
120346443: tubulin alpha chain, testis-specific-like [K07374]
120332124: tubulin beta chain [K07375]
120332357: tubulin beta chain-like [K07375]
120346407: tubulin beta chain-like [K07375]
120346738: tubulin beta-4B chain-like [K07375]
120343816: tubulin gamma-1 chain [K10389]
120343817: tubulin gamma-1 chain [K10389]
120329952: tubulin delta chain-like [K10390]
120343398: tubulin delta chain-like [K10390]
120343403: tubulin delta chain-like [K10390]
120343491: tubulin epsilon chain-like [K10391]
120331394: kinesin heavy chain-like [K10396; EC 5.6.1.3]
120332705: kinesin heavy chain-like isoform X1 [K10396; EC 5.6.1.3]
120330798: kinesin light chain 1-like isoform X1 [K10407]
120339641: kinesin-like protein KIF3A [K10394]
120341602: kinesin-like protein KIF27 [K20196]
120345705: kinesin-like protein KIF3B [K20196]
120344573: kinesin-associated protein 3-like isoform X1 [K25388]
120345434: kinesin-like protein KIF17 isoform X1 [K20198]
120345371: kinesin-like protein KIF1B isoform X1 [K10392]
120345387: kinesin-like protein KIF1B isoform X1 [K10392]
120332078: kinesin-like protein KIF13A [K17914]
120344521: kinesin-like protein KIF14 isoform X1 [K17915]
120331943: chromosome-associated kinesin KIF4-like [K10395]
120336863: LOW QUALITY PROTEIN: kinesin-like protein KIF21A [K24185]
120325418: kinesin-like protein KIF27 isoform X1 [K24186]
120331615: kinesin-like protein KIF27 isoform X1 [K24186]
120335386: kinesin-like protein KIF11-A [K10398]
120336534: kinesin-like protein KIF11-A [K10398]
120337487: kinesin-like protein KIF20B isoform X1 [K10402]
120342391: kinesin-like protein KIF23 isoform X1 [K17387]
120333254: centromere-associated protein E-like isoform X1 [K11498]
120330628: kinesin-like protein KIF6 [K10397]
120336332: kinesin-like protein KIF6 [K10397]
120339171: kinesin-like protein KIF6 [K10397]
120339304: LOW QUALITY PROTEIN: kinesin-like protein KIF6 [K10397]
120340178: kinesin-like protein KIF6 [K10397]
120344678: kinesin-like protein KIF9 [K10397]
120343487: kinesin-like protein KIF22 [K10403]
120336762: uncharacterized protein LOC120336762 [K10404]
120334455: kinesin-like protein KIF12 [K10399]
120334475: kinesin-like protein KIF12 [K10399]
120332826: kinesin-like protein KIF15 [K10400]
120329853: uncharacterized protein LOC120329853 [K10393]
120337278: kinesin-like protein KIF2A [K10393]
120347433: carboxy-terminal kinesin 2-like [K10405; EC 5.6.1.4]
120328958: kinesin-like protein KIFC3 [K10406]
120328959: kinesin-like protein KIFC3 [K10406]
120326336: kinesin-like protein KIF25 [K18627]
120331935: unconventional myosin-Id-like [K10356]
120334036: unconventional myosin-Ic-like isoform X1 [K10356]
120338730: unconventional myosin-Ie-like isoform X1 [K10356]
120344402: unconventional myosin-Ia-like isoform X1 [K10356]
120341197: unconventional myosin-Va-like isoform X1 [K10357]
120337253: unconventional myosin-VI-like [K10358]
120339301: unconventional myosin-VIIa-like [K10359]
120339313: unconventional myosin-VIIa-like isoform X1 [K10359]
120340099: unconventional myosin-VIIa-like [K10359]
120332175: unconventional myosin-X-like isoform X1 [K12559]
120332176: unconventional myosin-X-like isoform X1 [K12559]
120329435: unconventional myosin-XVIIIa-like isoform X1 [K10362]
120332570: unconventional myosin-XIX-like [K25838]
120329212: myosin-7-like [K24220]
120329213: myosin-6-like [K24220]
120329214: myosin-6-like [K24220]
120329215: myosin-6-like [K24220]
120329216: myosin-6-like [K24220]
120330413: myosin heavy chain, cardiac muscle isoform-like [K24220]
120331028: myosin-7-like [K24220]
120333966: myosin-7-like [K24220]
120331690: myosin-13-like [K10352]
120335527: myosin-10-like isoform X1 [K10352]
120328081: myosin light chain 3, skeletal muscle isoform-like isoform X1 [K05738]
120333867: myosin light chain 3, skeletal muscle isoform-like [K05738]
120333868: myosin light chain 3, skeletal muscle isoform-like isoform X1 [K05738]
120342265: myosin catalytic light chain, smooth muscle-like isoform X1 [K05738]
120343408: myosin light chain 3, skeletal muscle isoform-like [K05738]
120343415: myosin light chain 1, skeletal muscle isoform-like [K05738]
120336237: myosin regulatory light chain, smooth muscle [K12753]
120333923: LOW QUALITY PROTEIN: myosin regulatory light chain, smooth muscle-like [K12756]
120333924: myosin regulatory light chain, smooth muscle-like [K12756]
120333925: myosin regulatory light chain, smooth muscle-like [K12756]
120334383: myosin regulatory light chain, smooth muscle-like [K12756]
120334384: myosin regulatory light chain, smooth muscle-like [K12756]
120343967: myosin regulatory light chain, smooth muscle-like [K12756]
120334282: myosin regulatory light polypeptide 9-like [K12757]
120326129: actin, muscle [K12314]
120327489: actin, muscle [K12314]
120328101: actin, muscle [K12314]
120328494: actin, muscle [K12314]
120328495: actin, muscle [K12314]
120331462: actin, muscle [K12314]
120331632: actin, muscle-like [K12314]
120331731: actin, muscle [K12314]
120331732: actin, muscle [K12314]
120331733: actin, muscle [K12314]
120331736: actin, muscle [K12314]
120333695: actin, muscle [K12314]
120335717: actin, muscle [K12314]
120338943: actin, muscle-type [K12314]
120339878: actin, muscle-like [K12314]
120342095: actin, muscle [K12314]
120342130: actin, muscle [K12314]
120342525: actin, muscle [K12314]
120346652: actin-100-like isoform X1 [K12314]
120342146: actin, cytoplasmic 1-like [K05692]
120342222: actin, cytoplasmic [K05692]
120342224: actin, cytoplasmic 1 [K05692]
120348530: actin, cytoplasmic [K05692]
120348531: actin, cytoplasmic-like isoform X1 [K05692]
120348686: actin, cytoplasmic-like [K05692]
120325886: actin-like [K10355]
120339327: troponin C, body wall muscle-like isoform X1 [K05865]
120333276: calmodulin-beta-like [K12042]
120340739: troponin C, skeletal muscle-like [K12042]
120330178: troponin I, fast skeletal muscle-like [K12043]
120331139: troponin I, fast skeletal muscle-like isoform X1 [K12044]
120345869: troponin T, fast skeletal muscle isoforms-like [K12045]
120345870: troponin T, fast skeletal muscle isoforms-like [K12045]
120345871: troponin T, cardiac muscle-like [K12045]
120345926: troponin T, fast skeletal muscle isoforms-like [K12045]
120345927: troponin T, fast skeletal muscle isoforms-like isoform X1 [K12045]
120345928: troponin T, cardiac muscle-like [K12045]
120346122: troponin T, cardiac muscle-like [K12045]
120328704: tropomyosin, smooth muscle/fibroblast CTM1-like [K10373]
120343985: tropomyosin, smooth muscle/fibroblast CTM1-like [K10373]
120334677: tropomyosin-2-like isoform X1 [K10374]

The pathway described above: Motor proteins - Styela clava (leathery sea squirt)
KEGG pathway sclv04814
Class: Cellular Processes > Cell motility
